Fatty acid biosynthesis in Capsella rubella

Class: Lipid metabolism. Proteins placed by automatic annotation (unreviewed entries).

Member: beta-ketoacyl-[acyl-carrier-protein] synthase III (EC 2.3.1.180). Genes: CARUB_v10020392mg (R0GH76)
  malonyl-[ACP] + acetyl-CoA + H(+) = 3-oxobutanoyl-[ACP] + CO2 + CoA [RHEA:12080]
Member: 3-oxoacyl-[acyl-carrier-protein] reductase (EC 1.1.1.100). Genes: CARUB_v10009774mg (R0GR68)
  a (3R)-hydroxyacyl-[ACP] + NADP(+) = a 3-oxoacyl-[ACP] + NADPH + H(+) [RHEA:17397]
Member: very-long-chain 3-oxoacyl-CoA synthase (EC 2.3.1.199). Genes: CARUB_v10026222mg (R0EVL7), CARUB_v10000897mg (R0FEH6), CARUB_v10018582mg (R0FRM8), CARUB_v10022892mg (R0FV48), CARUB_v10025132mg (R0G0F6), CARUB_v10015226mg (R0G8Y6), CARUB_v10021968mg (R0GC55), CARUB_v10027668mg (R0GCR7), CARUB_v10020179mg (R0GGT1), CARUB_v10006212mg (R0GLQ7), CARUB_v10011152mg (R0GNJ8), CARUB_v10007737mg (R0GQB3), CARUB_v10008957mg (R0GWA4), CARUB_v10007752mg (R0H349), CARUB_v10023121mg (R0HC84), CARUB_v10024547mg (R0HMH3), CARUB_v10015715mg (R0I3C7), CARUB_v10011929mg (R0I5N0), CARUB_v10015586mg (R0I794), CARUB_v10012263mg (R0IA01), CARUB_v10008867mg (R0ICE8)
  a very-long-chain acyl-CoA + malonyl-CoA + H(+) = a very-long-chain 3-oxoacyl-CoA + CO2 + CoA [RHEA:32727]
Member: very-long-chain (3R)-3-hydroxyacyl-CoA dehydratase (EC 4.2.1.134). Genes: CARUB_v10027086mg (R0GJW7), CARUB_v10003916mg (R0GS95)
  a very-long-chain (3R)-3-hydroxyacyl-CoA = a very-long-chain (2E)-enoyl-CoA + H2O [RHEA:45812]
Other members. Genes: CARUB_v10001679mg (R0FCC1), CARUB_v10001485mg (R0FGP4)
